One subsystem of 1931275.8 (emmamglass/ProbioticsAndWomensHealth), a genome-scale metabolic model of Neisseria dumasiana: 7 reactions and 10 genes.
The model file names no subsystems; reactions are grouped by the subsystem or pathway that their identifiers have in BiGG, VMH, KEGG or MetaCyc, so a group may be only a fragment of its pathway.
Identifiers like nzo:SAMEA4504057_0848 are KEGG genes, often of other species, which seem to stand in for this genome's matching genes.

- TTP + Glucose-1-phosphate <=> PPi + dTDPglucose in the cytosol. Dttp:Alpha-D-Glucose-1-Phosphate Thymidylyltransferase (EC 2.7.7.24), encoded by nzo:SAMEA4504057_0848.
- dTDPglucose => H2O + dTDP-4-oxo-6-deoxy-D-glucose in the cytosol. Dtdp-Glucose 4,6-Dehydratase (EC 4.2.1.46), encoded by nzo:SAMEA4504057_0849.
- dTDP-4-oxo-6-deoxy-D-glucose <=> dTDP-4-oxo-L-rhamnose in the cytosol. dTDP-4-dehydro-6-deoxy-D-glucose 3,5-epimerase (EC 5.1.3.13), encoded by nzo:SAMEA4504057_0847.
- dTDP-4-oxo-L-rhamnose + NADPH + H+ <=> dTDP-rhamnose + NADP in the cytosol. Dtdp-4-Dehydrorhamnose Reductase (EC 1.1.1.133), encoded by nzo:SAMEA4504057_0581 or eex:EZJ17_02525.
- ATP + D-Glucose <=> D-glucose-6-phosphate + ADP + H+ in the cytosol. Hexokinase (EC 2.7.1.1, 2.7.1.2), encoded by nzo:SAMEA4504057_1618 or upi:EJG51_007175.
- Inositol 3-phosphate + H2O => Phosphate + L-Inositol in the cytosol. Myo-Inositol-1(Or 4)-Monophosphatase (EC 3.1.3.25), encoded by nzo:SAMEA4504057_2182 or nzo:SAMEA4504057_1934.
- L-Inositol + NAD <=> 2-Inosose + NADH + H+ in the cytosol. myo-Inositol:NAD+ 2-oxidoreductase (EC 1.1.1.18), encoded by agv:OJF2_43990.

Subsystem: Streptomycin biosynthesis